A KEGG organism pathway
Organism: Streptomyces rutgersensis (Prokaryotes > Bacteria > Actinomycetota > Streptomyces)
The steps and any description are KEGG's general ones. This genome's genes are matched to them by orthology.

Reactions:
2-Hydroxy-2,4-pentadienoate => 4-Hydroxy-2-oxopentanoate. 2-Hydroxy-2,4-pentadienoate + H2O <=> 4-Hydroxy-2-oxopentanoate (R02601, EC 4.2.1.80). Catalysed by 2-keto-4-pentenoate hydratase: F0345_00720.
4-Hydroxy-2-oxopentanoate => Pyruvate + Acetaldehyde. Acetaldehyde + Pyruvate <=> 4-Hydroxy-2-oxopentanoate (R00750, EC 4.1.3.39). Catalysed by 4-hydroxy 2-oxovalerate aldolase: dmpG (F0345_00815).
Acetaldehyde => Acetyl-CoA. Acetaldehyde + CoA + NAD+ <=> Acetyl-CoA + NADH + H+ (R00228, EC 1.2.1.10). Catalysed by acetaldehyde dehydrogenase: F0345_00820.

This pathway is Dioxin degradation - Streptomyces rutgersensis.
KEGG pathway srug00621
Class: Metabolism > Xenobiotics biodegradation and metabolism

Dioxins and dioxin-like compounds, including PCDDs, PCDFs and PCBs, are persistent organic pollutants (POPs) that are resistant to environmental degradation. However, POPs can be degraded by certain microorganisms with acquisition of a novel set of enzymes, such as biphenyl degradation by Paraburkholderia xenovorans LB400 involving four novel enzymes encoded in operon-like structures. DDT, another POP, and carbazol are also known to be degraded in similar pathways.
